Halobacillus sp. SY10

Carbohydrate-active enzymes of this genome, by CAZy family (locus or protein name [GenBank protein]).
Taxonomy ID: 3381356
Lineage: cellular organisms; Bacteria; Bacillati; Bacillota; Bacilli; Caryophanales; Bacillaceae; Halobacillus; unclassified Halobacillus
Glycoside Hydrolases (GH) in 36 proteins; GlycosylTransferases (GT) in 37 proteins; Carbohydrate Esterases (CE) in 6 proteins; Carbohydrate-Binding Modules (CBM) in 20 proteins

GH1 (1): ACJA3J_13460 [XKT75950.1]
GH3 (2): ACJA3J_12560 (BglX) [XKT75777.1]; ACJA3J_03965 [XKT78195.1]
GH4 (1): ACJA3J_20385 [XKT77264.1]
GH13 (6): ACJA3J_03020 [XKT78015.1]; ACJA3J_20135 (TreC) [XKT77215.1]; ACJA3J_06485 [XKT78656.1]; ACJA3J_19690 [XKT77131.1]; ACJA3J_18450 [XKT76894.1]; ACJA3J_17595 [XKT76739.1]
GH13+CBM20 (1): ACJA3J_17350 [XKT76692.1]
GH16+CBM4+CBM4+CBM4 (1): ACJA3J_13455 [XKT75949.1]
GH23 (3): ACJA3J_01975 [XKT77837.1]; ACJA3J_07210 [XKT78794.1]; ACJA3J_02585 [XKT77940.1]
GH31 (1): ACJA3J_16670 [XKT76559.1]
GH32 (2): ACJA3J_19895 [XKT77168.1]; ACJA3J_21070 [XKT77398.1]
GH32+CBM38+CBM38+GH32+CBM38 (1): ACJA3J_12590 [XKT75783.1]
GH36 (1): ACJA3J_18950 [XKT76991.1]
GH38 (1): ACJA3J_18455 [XKT76895.1]
GH42 (1): ACJA3J_18925 [XKT76986.1]
GH68 (2): ACJA3J_07640 [XKT78877.1]; ACJA3J_07645 [XKT78878.1]
GH73 (1): ACJA3J_18695 [XKT76942.1]
GH130 (1): ACJA3J_18435 [XKT76891.1]
GH171 (1): ACJA3J_03970 [XKT78196.1]
GHnc (3): ACJA3J_17945 [XKT76804.1]; ACJA3J_14275 [XKT76104.1]; ACJA3J_12045 [XKT75682.1]
GT2 (8): ACJA3J_18015 [XKT76817.1]; ACJA3J_17935 [XKT76802.1]; ACJA3J_09080 [XKT79155.1]; ACJA3J_13700 [XKT75996.1]; ACJA3J_17965 [XKT76808.1]; ACJA3J_18025 [XKT76818.1]; ACJA3J_19015 [XKT77002.1]; ACJA3J_07460 [XKT78842.1]
GT4 (13): ACJA3J_18030 [XKT79645.1]; ACJA3J_18520 [XKT76907.1]; ACJA3J_18020 [XKT79644.1]; ACJA3J_18530 (fragment) [XKT76909.1]; ACJA3J_17955 [XKT76806.1]; ACJA3J_11225 (BshA) [XKT79602.1]; ACJA3J_10825 [XKT79496.1]; ACJA3J_11765 [XKT75626.1]; ACJA3J_17950 [XKT76805.1]; ACJA3J_17970 [XKT76809.1]; ACJA3J_18595 [XKT76922.1]; ACJA3J_18545 [XKT76912.1]; ACJA3J_18515 [XKT76906.1]
GT5 (1): ACJA3J_20840 (GlgA) [XKT77354.1]
GT26 (2): ACJA3J_18725 [XKT76948.1]; ACJA3J_18700 [XKT76943.1]
GT28 (1): ACJA3J_05425 [XKT78453.1]
GT32 (1): ACJA3J_17980 [XKT76811.1]
GT35 (1): ACJA3J_20835 [XKT79670.1]
GT51 (4): ACJA3J_06300 [XKT78620.1]; ACJA3J_11160 [XKT75511.1]; ACJA3J_19500 [XKT77096.1]; ACJA3J_15960 [XKT76427.1]
GT108 (1): ACJA3J_18430 [XKT79652.1]
GT119 (3): ACJA3J_01055 [XKT77663.1]; ACJA3J_09665 (SpovE) [XKT79270.1]; ACJA3J_12945 [XKT75850.1]
GT122 (1): ACJA3J_18010 [XKT76816.1]
GTnc (1): ACJA3J_03330 (PseG) [XKT78074.1]
CE4 (5): ACJA3J_10425 [XKT79418.1]; ACJA3J_00925 (PdaB) [XKT77652.1]; ACJA3J_13565 [XKT75970.1]; ACJA3J_04540 (PdaA) [XKT78306.1]; ACJA3J_19985 [XKT77186.1]
CE9 (1): ACJA3J_06465 (NagA) [XKT78652.1]
CBM34+GH13 (2): ACJA3J_20830 [XKT77353.1]; ACJA3J_17400 [XKT76702.1]
CBM41+CBM48+GH13 (1): ACJA3J_11970 [XKT75667.1]
CBM48+GH13 (1): ACJA3J_20855 (GlgB) [XKT77357.1]
CBM50 (6): ACJA3J_04585 [XKT78315.1]; ACJA3J_01285 [XKT77707.1]; ACJA3J_05385 (SafA) [XKT79566.1]; ACJA3J_15020 [XKT76246.1]; ACJA3J_05810 [XKT78526.1]; ACJA3J_14845 (SafA) [XKT76212.1]
CBM50+CBM50 (3): ACJA3J_10890 [XKT79508.1]; ACJA3J_01600 [XKT79532.1]; ACJA3J_04900 [XKT78374.1]
CBM50+CBM50+CBM50 (1): ACJA3J_05055 [XKT78403.1]
CBM50+CBM50+CBM50+GH18 (1): ACJA3J_07405 [XKT78831.1]
CBM50+CBM50+GH18 (1): ACJA3J_00170 [XKT77523.1]